UDP-alpha-D-xylose biosynthesis in Nyssa sinensis

Class: Nucleotide-sugar biosynthesis. Proteins placed by automatic annotation (unreviewed entries).

Sub-pathway: UDP-alpha-D-xylose from UDP-alpha-D-glucuronate
Step 1 of 1: UDP-glucuronate decarboxylase (EC 4.1.1.35). Genes: F0562_017015 (A0A5J4ZEP8), F0562_016378 (A0A5J4ZMG8), F0562_026134 (A0A5J5BC43), F0562_021912 (A0A5J5BRU5), F0562_000842 (A0A5J5C1K0)
  UDP-alpha-D-glucuronate + H(+) = UDP-alpha-D-xylose + CO2 [RHEA:23916]

Not placed at a step:
Other members. Genes: F0562_021412 (A0A5J5BIZ4), F0562_000614 (A0A5J5C475)
